KBase model GCF_000022885.2: Lysine biosynthesis
Organism: Edwardsiella ictaluri 93-146
9 reactions and 6 genes.
The model file names no subsystems; reactions are grouped by the subsystem or pathway that their identifiers have in BiGG, VMH, KEGG or MetaCyc, so a group may be only a fragment of its pathway.

1. rxn03012, EC 3.5.99.-
   L-2-Amino-6-oxopimelate => H2O + H+ + tetrahydrodipicolinate  (cytosol)

2. Succinyl-CoA:2,3,4,5-tetrahydropyridine-2,6-dicarboxylate N-succinyltransferase, EC 2.3.1.117
   H2O + Succinyl-CoA + tetrahydrodipicolinate <=> CoA + N-Succinyl-L-2-amino-6-oxopimelate  (cytosol)
   Genes: NT01EI_RS03725

3. N-Succinyl-L-2,6-diaminoheptanedioate:2-oxoglutarate amino-transferase, EC 2.6.1.17
   2-Oxoglutarate + N-Succinyl-L-2,6-diaminopimelate <=> L-Glutamate + N-Succinyl-L-2-amino-6-oxopimelate  (cytosol)
   Genes: NT01EI_RS15855

4. N-Succinyl-LL-2,6-diaminoheptanedioate amidohydrolase, EC 3.5.1.18
   H2O + N-Succinyl-L-2,6-diaminopimelate <=> Succinate + LL-2,6-Diaminopimelate  (cytosol)
   Genes: NT01EI_RS05365

5. LL-2,6-Diaminoheptanedioate 2-epimerase, EC 5.1.1.7
   LL-2,6-Diaminopimelate <=> meso-2,6-Diaminopimelate  (cytosol)
   Genes: NT01EI_RS00495

6. UDP-N-acetylmuramoyl-L-alanyl-D-glutamate:(L)-meso-2,6-diaminoheptanedioate gamma-ligase (ADP-forming), EC 6.3.2.13
   ATP + meso-2,6-Diaminopimelate + UDP-N-acetylmuramoyl-L-alanyl-D-glutamate => ADP + Phosphate + H+ + UDP-N-acetylmuramoyl-L-alanyl-D-gamma-glutamyl-meso-2-6-diaminopimelate  (cytosol)
   Genes: NT01EI_RS03250

7. UDP-N-acetylmuramoyl-L-alanyl-D-glutamyl-meso-2,6-diaminoheptanedioate:D-alanyl-D-alanine ligase(ADP-forming), EC 6.3.2.10, 6.3.2.15
   ATP + Ala-Ala + UDP-N-acetylmuramoyl-L-alanyl-D-gamma-glutamyl-meso-2-6-diaminopimelate => ADP + Phosphate + H+ + UDP-N-acetylmuramoyl-L-alanyl-D-glutamyl-6-carboxy-L-lysyl-D-alanyl- D-alanine  (cytosol)

8. meso-2,6-diaminoheptanedioate carboxy-lyase (L-lysine-forming), EC 4.1.1.20
   H+ + meso-2,6-Diaminopimelate => CO2 + L-Lysine  (cytosol)
   Genes: NT01EI_RS14395

9. 2,3,4,5-Tetrahydrodipicolinate:NADP+ oxidoreductase, EC 1.3.1.26
   NADPH + H+ + Dihydrodipicolinate => NADP + tetrahydrodipicolinate  (cytosol)

Genes: NT01EI_RS00495, NT01EI_RS03250, NT01EI_RS14395, NT01EI_RS15855, NT01EI_RS03725, NT01EI_RS05365